Protein homeostasis > proteolysis > metallopeptidase activities > aminopeptidase activities > M24-class methionyl aminopeptidase (MAP2)
Anthoceros agrestis, MapMan bin assignment (PLAZA 5.0)

Identifier: 19.4.5.6.2
Parent bin: Protein homeostasis > proteolysis > metallopeptidase activities > aminopeptidase activities

Genes assigned to this bin (2):
- AagrBONN_evm.TU.Sc2ySwM_362.208
- AagrBONN_evm.TU.Sc2ySwM_362.217
